One subsystem of EMBL GEMs Meiothermus rufus DSM 22234, a genome-scale metabolic model of Meiothermus rufus DSM 22234: 9 reactions and 8 genes.
The model file names no subsystems; reactions are grouped by the subsystem or pathway that their identifiers have in BiGG, VMH, KEGG or MetaCyc, so a group may be only a fragment of its pathway.

1. Acetyl-CoA synthetase, EC 6.2.1.1
   Acetate + ATP + CoA → Acetyl-CoA + AMP + Diphosphate  (cytosol)
   Genes: WP_027881345.1 or WP_027881867.1 or WP_027881868.1 or WP_027881869.1 or WP_084640369.1

2. Phosphotransacetylase, EC 2.3.1.8
   Acetyl-CoA + Phosphate ⇌ Acetyl phosphate + CoA  (cytosol)

3. Aldose reductase (acetol)
   Acetol + H+ + NADPH → (S)-Propane-1,2-diol + NADP+  (cytosol)

4. Lactate racemase, EC 5.1.2.1
   L-Lactate ⇌ D-Lactate  (cytosol)

5. D-lactate dehydrogenase, EC 1.1.1.28
   D-Lactate + NAD+ ⇌ H+ + NADH + Pyruvate  (cytosol)

6. Pyruvate synthase
   CoA + 2 Flavodoxin semi oxidized + Pyruvate → Acetyl-CoA + CO2 + 2 Flavodoxin reduced + H+  (cytosol)

7. Sodium transport out via ABC system, EC 3.6.3.15, 3.6.3.7
   ATP [cytosol] + H2O [cytosol] + Sodium [cytosol] → ADP [cytosol] + H+ [cytosol] + Phosphate [cytosol] + Sodium [extracellular space]
   Genes: WP_027882525.1 and WP_027882609.1

8. Alcohol dehydrogenase  reverse rxn  acetaldehyde   ethanol, EC 1.1.1.71
   Acetaldehyde + H+ + NADH → Ethanol + NAD+  (cytosol)
   Genes: WP_027881853.1

9. Alcohol dehydrogenase (ethanol), EC 1.1.1.71
   Ethanol + NAD+ ⇌ Acetaldehyde + H+ + NADH  (cytosol)
   Genes: WP_027881853.1

Genes: WP_027881345.1, WP_027881867.1, WP_027881868.1, WP_027881869.1, WP_084640369.1, WP_027881853.1, WP_027882525.1, WP_027882609.1

Subsystem: Pyruvate metabolism